# Sulfur relay system - Pseudomonas azerbaijanorientalis
KEGG pathway paze04122
Organism: Pseudomonas azerbaijanorientalis (Prokaryotes > Bacteria > other Gammaproteobacteria > Pseudomonas)
Projected from a reference pathway through KEGG orthologs, so not all of it need apply to this organism.
Class: Genetic Information Processing > Folding, sorting and degradation

Ubiquitin and ubiquitin-like proteins (Ubls) are signalling messengers that control many cellular functions, such as cell proliferation, apoptosis, and DNA repair. It is suggested that Ub-protein modification evolved from prokaryotic sulfurtransfer systems. Molybdenum cofactor (Moco) and thiamin are sulfur-containing cofactors whose biosynthesis includes a key sulfur transfer step that uses unique sulfur carrier proteins, MoaD and ThiS. Ubiquitin, MoaD, and ThiS are all structurally related proteins whose C-termini are activated through adenylation by homologous E1-like enzymes. s2T biosynthesis may share similar chemistry with Moco and thiamin synthesis. In Saccharomyces cerevisiae, Urm1 and Uba4 function as part of a ubl protein conjugation system, though they have sequence homology to bacterial sulfur-transfer enzymes and the ability to function in sulfur transfer.

Interactions and regulation (reference wiring, genes placed by orthology)
  KSS91_05490 [iscS]/KSS91_08495 [iscS] activates KSS91_03050 [TST]/KSS91_27255 [TST].
  KSS91_05490 [iscS]/KSS91_08495 [iscS] activates tusA/KSS91_07305 [tusA].
  tusA/KSS91_07305 [tusA] activates tusD.
  tusD activates tusC and KSS91_18430 [tusE].
  KSS91_18430 [tusE] activates mnmA by binding.
  moaD/KSS91_23820 [moaD] binds KSS91_24355 [moeB].
  moaD/KSS91_23820 [moaD] activates moaE.
  KSS91_05490 [iscS]/KSS91_08495 [iscS] activates KSS91_24355 [moeB].
  tusB activates tusC.
  KSS91_05490 [iscS]/KSS91_08495 [iscS] activates thiI.

Genes
  KSS91_05490: IscS subfamily cysteine desulfurase [K04487; EC 2.8.1.7]
  KSS91_08495: aminotransferase class V-fold PLP-dependent enzyme [K04487; EC 2.8.1.7]
  KSS91_03050: sulfurtransferase [K01011; EC 2.8.1.1, 2.8.1.2]
  KSS91_27255: sulfurtransferase [K01011; EC 2.8.1.1, 2.8.1.2]
  KSS91_07305: sulfurtransferase TusA family protein [K04085; EC 2.8.1.-]
  tusA (KSS91_09135): sulfurtransferase TusA [K04085; EC 2.8.1.-]
  tusB (KSS91_18425): sulfurtransferase complex subunit TusB [K07237]
  tusC (KSS91_18420): sulfurtransferase complex subunit TusC [K07236]
  tusD (KSS91_18415): sulfurtransferase complex subunit TusD [K07235; EC 2.8.1.-]
  KSS91_18430: TusE/DsrC/DsvC family sulfur relay protein [K11179; EC 2.8.1.-]
  mnmA (KSS91_18525): tRNA 2-thiouridine(34) synthase MnmA [K00566; EC 2.8.1.13]
  moaE (KSS91_16930): molybdopterin synthase catalytic subunit MoaE [K03635; EC 2.8.1.12]
  moaE (KSS91_23815): molybdopterin synthase catalytic subunit MoaE [K03635; EC 2.8.1.12]
  moaA (KSS91_16890): GTP 3',8-cyclase MoaA [K03639; EC 4.1.99.22]
  KSS91_21680: radical SAM protein [K03639; EC 4.1.99.22]
  moaD (KSS91_16925): molybdopterin converting factor subunit 1 [K03636]
  KSS91_23820: MoaD/ThiS family protein [K03636]
  KSS91_24355: molybdopterin-synthase adenylyltransferase MoeB [K21029; EC 2.7.7.80]
  moaC (KSS91_16920): cyclic pyranopterin monophosphate synthase MoaC [K03637; EC 4.6.1.17]
  moaC (KSS91_23825): cyclic pyranopterin monophosphate synthase MoaC [K03637; EC 4.6.1.17]
  moaB (KSS91_08240): molybdenum cofactor biosynthesis protein B [K03638; EC 2.7.7.75]
  thiI (KSS91_02235): tRNA 4-thiouridine(8) synthase ThiI [K03151; EC 2.8.1.4]
  thiS (KSS91_27195): sulfur carrier protein ThiS [K03154]
